EMBL GEMs Idiomarina baltica OS145: Transport, Inner Membrane
Organism: Idiomarina baltica OS145
96 reactions and 19 genes.
The model file names no subsystems; reactions are grouped by the subsystem or pathway that their identifiers have in BiGG, VMH, KEGG or MetaCyc, so a group may be only a fragment of its pathway.

- 2-dodecanoyl-sn-glycerol 3-phosphate [periplasm] → 2-dodecanoyl-sn-glycerol 3-phosphate [cytosol]. 2-Acyl-sn-glycero-3-phosphatidate (n-C12:0) transporter via facilitated diffusion (periplasm), no gene assigned.
- 2-tetradecanoyl-sn-glycerol 3-phosphate [periplasm] → 2-tetradecanoyl-sn-glycerol 3-phosphate [cytosol]. 2-Acyl-sn-glycero-3-phosphatidate (n-C14:0) transporter via facilitated diffusion (periplasm), no gene assigned.
- 2-tetradec-7-enoyl-sn-glycerol 3-phosphate [periplasm] → 2-tetradec-7-enoyl-sn-glycerol 3-phosphate [cytosol]. 2-Acyl-sn-glycero-3-phosphatidate (n-C14:1) transporter via facilitated diffusion (periplasm), no gene assigned.
- 2-hexadecanoyl-sn-glycerol 3-phosphate [periplasm] → 2-hexadecanoyl-sn-glycerol 3-phosphate [cytosol]. 2-Acyl-sn-glycero-3-phosphatidate (n-C16:0) transporter via facilitated diffusion (periplasm), no gene assigned.
- 2-hexadec-9-enoyl-sn-glycerol 3-phosphate [periplasm] → 2-hexadec-9-enoyl-sn-glycerol 3-phosphate [cytosol]. 2-Acyl-sn-glycero-3-phosphatidate (n-C16:1) transporter via facilitated diffusion (periplasm), no gene assigned.
- 2-octadecanoyl-sn-glycerol 3-phosphate [periplasm] → 2-octadecanoyl-sn-glycerol 3-phosphate [cytosol]. 2-Acyl-sn-glycero-3-phosphatidate (n-C18:0) transporter via facilitated diffusion (periplasm), no gene assigned.
- 2-octadec-11-enoyl-sn-glycerol 3-phosphate [periplasm] → 2-octadec-11-enoyl-sn-glycerol 3-phosphate [cytosol]. 2-Acyl-sn-glycero-3-phosphatidate (n-C18:1) transporter via facilitated diffusion (periplasm), no gene assigned.
- 2-Acyl-sn-glycero-3-phosphoethanolamine (n-C12:0) [periplasm] → 2-Acyl-sn-glycero-3-phosphoethanolamine (n-C12:0) [cytosol]. 2-Acyl-sn-glycero-3-phosphoethanolamine (n-C12:0) transporter via facilitated diffusion (periplasm), no gene assigned.
- 2-Acyl-sn-glycero-3-phosphoethanolamine (n-C14:0) [periplasm] → 2-Acyl-sn-glycero-3-phosphoethanolamine (n-C14:0) [cytosol]. 2-Acyl-sn-glycero-3-phosphoethanolamine (n-C14:0) transporter via facilitated diffusion (periplasm), no gene assigned.
- 2-Acyl-sn-glycero-3-phosphoethanolamine (n-C14:1) [periplasm] → 2-Acyl-sn-glycero-3-phosphoethanolamine (n-C14:1) [cytosol]. 2-Acyl-sn-glycero-3-phosphoethanolamine (n-C14:1) transporter via facilitated diffusion (periplasm), no gene assigned.
- 2-Acyl-sn-glycero-3-phosphoethanolamine (n-C16:0) [periplasm] → 2-Acyl-sn-glycero-3-phosphoethanolamine (n-C16:0) [cytosol]. 2-Acyl-sn-glycero-3-phosphoethanolamine (n-C16:0) transporter via facilitated diffusion (periplasm), no gene assigned.
- 2-Acyl-sn-glycero-3-phosphoethanolamine (n-C16:1) [periplasm] → 2-Acyl-sn-glycero-3-phosphoethanolamine (n-C16:1) [cytosol]. 2-Acyl-sn-glycero-3-phosphoethanolamine (n-C16:1) transporter via facilitated diffusion (periplasm), no gene assigned.
- 2-Acyl-sn-glycero-3-phosphoethanolamine (n-C18:0) [periplasm] → 2-Acyl-sn-glycero-3-phosphoethanolamine (n-C18:0) [cytosol]. 2-Acyl-sn-glycero-3-phosphoethanolamine (n-C18:0) transporter via facilitated diffusion (periplasm), no gene assigned.
- 2-Acyl-sn-glycero-3-phosphoethanolamine (n-C18:1) [periplasm] → 2-Acyl-sn-glycero-3-phosphoethanolamine (n-C18:1) [cytosol]. 2-Acyl-sn-glycero-3-phosphoethanolamine (n-C18:1) transporter via facilitated diffusion (periplasm), no gene assigned.
- 2-Acyl-sn-glycero-3-phosphoglycerol (n-C12:0) [periplasm] → 2-Acyl-sn-glycero-3-phosphoglycerol (n-C12:0) [cytosol]. 2-Acyl-sn-glycero-3-phosphoglycerol (n-C12:0) transporter via facilitated diffusion (periplasm), no gene assigned.
- 2-Acyl-sn-glycero-3-phosphoglycerol (n-C14:0) [periplasm] → 2-Acyl-sn-glycero-3-phosphoglycerol (n-C14:0) [cytosol]. 2-Acyl-sn-glycero-3-phosphoglycerol (n-C14:0) transporter via facilitated diffusion (periplasm), no gene assigned.
- 2-Acyl-sn-glycero-3-phosphoglycerol (n-C14:1) [periplasm] → 2-Acyl-sn-glycero-3-phosphoglycerol (n-C14:1) [cytosol]. 2-Acyl-sn-glycero-3-phosphoglycerol (n-C14:1) transporter via facilitated diffusion (periplasm), no gene assigned.
- 2-Acyl-sn-glycero-3-phosphoglycerol (n-C16:0) [periplasm] → 2-Acyl-sn-glycero-3-phosphoglycerol (n-C16:0) [cytosol]. 2-Acyl-sn-glycero-3-phosphoglycerol (n-C16:0) transporter via facilitated diffusion (periplasm), no gene assigned.
- 2-Acyl-sn-glycero-3-phosphoglycerol (n-C16:1) [periplasm] → 2-Acyl-sn-glycero-3-phosphoglycerol (n-C16:1) [cytosol]. 2-Acyl-sn-glycero-3-phosphoglycerol (n-C16:1) transporter via facilitated diffusion (periplasm), no gene assigned.
- 2-Acyl-sn-glycero-3-phosphoglycerol (n-C18:0) [periplasm] → 2-Acyl-sn-glycero-3-phosphoglycerol (n-C18:0) [cytosol]. 2-Acyl-sn-glycero-3-phosphoglycerol (n-C18:0) transporter via facilitated diffusion (periplasm), no gene assigned.
- 2-Acyl-sn-glycero-3-phosphoglycerol (n-C18:1) [periplasm] → 2-Acyl-sn-glycero-3-phosphoglycerol (n-C18:1) [cytosol]. 2-Acyl-sn-glycero-3-phosphoglycerol (n-C18:1) transporter via facilitated diffusion (periplasm), no gene assigned.
- H+ [periplasm] + 3-Methylbutanoic acid [periplasm] → H+ [cytosol] + 3-Methylbutanoic acid [cytosol]. H+/Isovalerate symport (periplasm), encoded by WP_006954160.1.
- Sodium [periplasm] + 3-Methylbutanoic acid [periplasm] → Sodium [cytosol] + 3-Methylbutanoic acid [cytosol]. Na+/Isovalerate symport (periplasm), encoded by WP_006954160.1.
- Acetate [periplasm] + H+ [periplasm] ⇌ Acetate [cytosol] + H+ [cytosol]. Acetate reversible transport via proton symport (periplasm), encoded by WP_006954160.1.
- Acetate [periplasm] + Sodium [periplasm] ⇌ Acetate [cytosol] + Sodium [cytosol]. Na+/Acetate symport (periplasm), encoded by WP_006954160.1.
- Adenine [periplasm] + H+ [periplasm] ⇌ Adenine [cytosol] + H+ [cytosol]. Adenine transport via proton symport (reversible) (periplasm), encoded by WP_006955254.1.
- ATP [cytosol] + H2O [cytosol] + D-Alanyl-D-alanine [periplasm] → ADP [cytosol] + D-Alanyl-D-alanine [cytosol] + H+ [cytosol] + Phosphate [cytosol]. D-alanyl-D-alanine (DalaDala) transport via ABC system (periplasm), no gene assigned.
- Arsenite [cytosol] + Sodium [periplasm] → Sodium [cytosol] + Arsenite [periplasm]. Arsenite transporter via sodium antiport (periplasm), encoded by WP_006955863.1.
- L-Aspartate [periplasm] + H+ [periplasm] → L-Aspartate [cytosol] + H+ [cytosol]. L-aspartate transport in via proton symport (periplasm), encoded by WP_006955091.1 or WP_006955155.1.
- Butyrate (n-C4:0) [periplasm] + H+ [periplasm] ⇌ Butyrate (n-C4:0) [cytosol] + H+ [cytosol]. Butyrate transport via proton symport, reversible (periplasm), encoded by WP_006954160.1.
- Butyrate (n-C4:0) [periplasm] + Sodium [periplasm] → Butyrate (n-C4:0) [cytosol] + Sodium [cytosol]. Butyrate transport via sodium symport (periplasm), encoded by WP_006954160.1.
- Choline [periplasm] + H+ [periplasm] → Choline [cytosol] + H+ [cytosol]. Choline transport via proton symport (periplasm), encoded by WP_006954452.1.
- CO2 [periplasm] ⇌ CO2 [cytosol]. CO2 transporter via diffusion (periplasm), spontaneous (no gene).
- Cyanate [periplasm] + H+ [periplasm] → Cyanate [cytosol] + H+ [cytosol]. Cyanate transport via proton symport (periplasm), encoded by WP_006954447.1.
- ATP [cytosol] + L-Cysteine [cytosol] + H2O [cytosol] → ADP [cytosol] + H+ [cytosol] + Phosphate [cytosol] + L-Cysteine [periplasm]. L-cysteine export via ABC system (cytoplasm to periplasm) (EC 3.6.3.21), encoded by WP_006956404.1 and WP_083773270.1.
- D-Alanine [periplasm] + H+ [periplasm] → D-Alanine [cytosol] + H+ [cytosol]. D-alanine transport in via proton symport (periplasm), no gene assigned.
- Ethanolamine [periplasm] + H+ [periplasm] → Ethanolamine [cytosol] + H+ [cytosol]. Ethanolamine transport in via proton symport, no gene assigned.
- Ethanol [periplasm] ⇌ Ethanol [cytosol]. Ethanol reversible transport via diffusion (periplasm), spontaneous (no gene).
- GTP [cytosol] + H2O [cytosol] + Fe2+ [periplasm] → Fe2+ [cytosol] + GDP [cytosol] + H+ [cytosol] + Phosphate [cytosol]. Iron (II) transport via ABC system (GTP) (periplasm), encoded by WP_006956073.1.
- GTP [cytosol] + H2O [cytosol] + Fe3+ [periplasm] → Fe3+ [cytosol] + GDP [cytosol] + H+ [cytosol] + Phosphate [cytosol]. Iron (III) transport via ABC system (GTP) (periplasm), encoded by WP_006956073.1.
- L-Glutamate [periplasm] + H+ [periplasm] ⇌ L-Glutamate [cytosol] + H+ [cytosol]. L-glutamate transport via proton symport, reversible (periplasm), encoded by WP_006955091.1 or WP_006955155.1.
- Phosphate [cytosol] + Glycerol 3-phosphate [periplasm] → Glycerol 3-phosphate [cytosol] + Phosphate [periplasm]. Glycerol-3-phosphate : phosphate antiporter (periplasm), no gene assigned.
- Glycerol [cytosol] ⇌ Glycerol [periplasm]. Glycerol transport via channel (periplasm), spontaneous (no gene).
- ATP [cytosol] + Reduced glutathione [cytosol] + H2O [cytosol] → ADP [cytosol] + H+ [cytosol] + Phosphate [cytosol] + Reduced glutathione [periplasm]. Glutathione export via ABC system (cytoplasm to periplasm), encoded by WP_006956404.1 and WP_083773270.1.
- H2O [periplasm] ⇌ H2O [cytosol]. H2O transport via diffusion (periplasm), spontaneous (no gene).
- Hydrogen sulfide [cytosol] → Hydrogen sulfide [periplasm]. H2s transport (periplasm), spontaneous (no gene).
- H+ [periplasm] + Hexanoate (n-C6:0) [periplasm] ⇌ H+ [cytosol] + Hexanoate (n-C6:0) [cytosol]. Hexanoate transport via proton symport, reversible (periplasm), no gene assigned.
- H+ [cytosol] + Indole [cytosol] → H+ [periplasm] + Indole [periplasm]. Indole transport via proton symport, irreversible (periplasm), encoded by WP_006955989.1 or (WP_006955989.1 and WP_006955990.1) or (WP_006955989.1 and WP_006955990.1 and WP_083773271.1).
- ATP [cytosol] + H2O [cytosol] + KDO(2)-lipid IV(A) [cytosol] → ADP [cytosol] + H+ [cytosol] + Phosphate [cytosol] + KDO(2)-lipid IV(A) [periplasm]. KDO(2)-lipid IV A transport via ABC system (periplasm), encoded by WP_006955529.1 or WP_040487685.1.
- Lactose [cytosol] + H+ [periplasm] → H+ [cytosol] + Lactose [periplasm]. Lactose transport via proton aniport (periplasm), encoded by WP_006955572.1.
- Methanol [periplasm] ⇌ Methanol [cytosol]. Methanol reversible transport via diffusion (periplasm), spontaneous (no gene).
- ATP [cytosol] + H2O [cytosol] + 1,2-didodecanoyl-sn-glycerol 3-phosphate [cytosol] → ADP [cytosol] + H+ [cytosol] + Phosphate [cytosol] + 1,2-didodecanoyl-sn-glycerol 3-phosphate [periplasm]. Phosphatidate transport via ABC system (n-C12:0, periplasm), encoded by WP_006955529.1 or WP_040487685.1.
- ATP [cytosol] + H2O [cytosol] + 1,2-ditetradecanoyl-sn-glycerol 3-phosphate [cytosol] → ADP [cytosol] + H+ [cytosol] + Phosphate [cytosol] + 1,2-ditetradecanoyl-sn-glycerol 3-phosphate [periplasm]. Phosphatidate transport via ABC system (n-C14:0, periplasm), encoded by WP_006955529.1 or WP_040487685.1.
- ATP [cytosol] + H2O [cytosol] + 1,2-ditetradec-7-enoyl-sn-glycerol 3-phosphate [cytosol] → ADP [cytosol] + H+ [cytosol] + Phosphate [cytosol] + 1,2-ditetradec-7-enoyl-sn-glycerol 3-phosphate [periplasm]. Phosphatidate transport via ABC system (n-C14:1, periplasm), encoded by WP_006955529.1 or WP_040487685.1.
- ATP [cytosol] + H2O [cytosol] + 1,2-dihexadecanoyl-sn-glycerol 3-phosphate [cytosol] → ADP [cytosol] + H+ [cytosol] + Phosphate [cytosol] + 1,2-dihexadecanoyl-sn-glycerol 3-phosphate [periplasm]. Phosphatidate transport via ABC system (n-C16:0, periplasm), encoded by WP_006955529.1 or WP_040487685.1.
- ATP [cytosol] + H2O [cytosol] + 1,2-dihexadec-9-enoyl-sn-glycerol 3-phosphate [cytosol] → ADP [cytosol] + H+ [cytosol] + Phosphate [cytosol] + 1,2-dihexadec-9-enoyl-sn-glycerol 3-phosphate [periplasm]. Phosphatidate transport via ABC system (n-C16:1, periplasm), encoded by WP_006955529.1 or WP_040487685.1.
- ATP [cytosol] + H2O [cytosol] + 1,2-dioctadecanoyl-sn-glycerol 3-phosphate [cytosol] → ADP [cytosol] + H+ [cytosol] + Phosphate [cytosol] + 1,2-dioctadecanoyl-sn-glycerol 3-phosphate [periplasm]. Phosphatidate transport via ABC system (n-C18:0, periplasm), encoded by WP_006955529.1 or WP_040487685.1.
- ATP [cytosol] + H2O [cytosol] + 1,2-dioctadec-11-enoyl-sn-glycerol 3-phosphate [cytosol] → ADP [cytosol] + H+ [cytosol] + Phosphate [cytosol] + 1,2-dioctadec-11-enoyl-sn-glycerol 3-phosphate [periplasm]. Phosphatidate transport via ABC system (n-C18:1, periplasm), encoded by WP_006955529.1 or WP_040487685.1.
- ATP [cytosol] + H2O [cytosol] + Phosphatidylethanolamine (didodecanoyl, n-C12:0) [cytosol] → ADP [cytosol] + H+ [cytosol] + Phosphate [cytosol] + Phosphatidylethanolamine (didodecanoyl, n-C12:0) [periplasm]. Phosphatidylethanolamine transport via ABC system (n-C12:0, periplasm), encoded by WP_006955529.1 or WP_040487685.1.
- ATP [cytosol] + H2O [cytosol] + Phosphatidylethanolamine (ditetradecanoyl, n-C14:0) [cytosol] → ADP [cytosol] + H+ [cytosol] + Phosphate [cytosol] + Phosphatidylethanolamine (ditetradecanoyl, n-C14:0) [periplasm]. Phosphatidylethanolamine transport via ABC system (n-C14:0, periplasm), encoded by WP_006955529.1 or WP_040487685.1.
- ATP [cytosol] + H2O [cytosol] + Phosphatidylethanolamine (ditetradec-7-enoyl, n-C14:1) [cytosol] → ADP [cytosol] + H+ [cytosol] + Phosphate [cytosol] + Phosphatidylethanolamine (ditetradec-7-enoyl, n-C14:1) [periplasm]. Phosphatidylethanolamine transport via ABC system (n-C14:1, periplasm), encoded by WP_006955529.1 or WP_040487685.1.
- ATP [cytosol] + H2O [cytosol] + Phosphatidylethanolamine (dihexadecanoyl, n-C16:0) [cytosol] → ADP [cytosol] + H+ [cytosol] + Phosphate [cytosol] + Phosphatidylethanolamine (dihexadecanoyl, n-C16:0) [periplasm]. Phosphatidylethanolamine transport via ABC system (n-C16:0, periplasm), encoded by WP_006955529.1 or WP_040487685.1.
- ATP [cytosol] + H2O [cytosol] + Phosphatidylethanolamine (dihexadec-9enoyl, n-C16:1) [cytosol] → ADP [cytosol] + H+ [cytosol] + Phosphate [cytosol] + Phosphatidylethanolamine (dihexadec-9enoyl, n-C16:1) [periplasm]. Phosphatidylethanolamine transport via ABC system (n-C16:1, periplasm), encoded by WP_006955529.1 or WP_040487685.1.
- ATP [cytosol] + H2O [cytosol] + Phosphatidylethanolamine (dioctadecanoyl, n-C18:0) [cytosol] → ADP [cytosol] + H+ [cytosol] + Phosphate [cytosol] + Phosphatidylethanolamine (dioctadecanoyl, n-C18:0) [periplasm]. Phosphatidylethanolamine transport via ABC system (n-C18:0, periplasm), encoded by WP_006955529.1 or WP_040487685.1.
- ATP [cytosol] + H2O [cytosol] + Phosphatidylethanolamine (dioctadec-11-enoyl, n-C18:1) [cytosol] → ADP [cytosol] + H+ [cytosol] + Phosphate [cytosol] + Phosphatidylethanolamine (dioctadec-11-enoyl, n-C18:1) [periplasm]. Phosphatidylethanolamine transport via ABC system (n-C18:1, periplasm), encoded by WP_006955529.1 or WP_040487685.1.
- ATP [cytosol] + H2O [cytosol] + Phosphatidylglycerol (didodecanoyl, n-C12:0) [cytosol] → ADP [cytosol] + H+ [cytosol] + Phosphate [cytosol] + Phosphatidylglycerol (didodecanoyl, n-C12:0) [periplasm]. Phosphatidylglycerol transport via ABC system (n-C12:0, periplasm), encoded by WP_006955529.1 or WP_040487685.1.
- ATP [cytosol] + H2O [cytosol] + Phosphatidylglycerol (ditetradecanoyl, n-C14:0) [cytosol] → ADP [cytosol] + H+ [cytosol] + Phosphate [cytosol] + Phosphatidylglycerol (ditetradecanoyl, n-C14:0) [periplasm]. Phosphatidylglycerol transport via ABC system (n-C14:0, periplasm), encoded by WP_006955529.1 or WP_040487685.1.
- ATP [cytosol] + H2O [cytosol] + Phosphatidylglycerol (ditetradec-7-enoyl, n-C14:1) [cytosol] → ADP [cytosol] + H+ [cytosol] + Phosphate [cytosol] + Phosphatidylglycerol (ditetradec-7-enoyl, n-C14:1) [periplasm]. Phosphatidylglycerol transport via ABC system (n-C14:1, periplasm), encoded by WP_006955529.1 or WP_040487685.1.
- ATP [cytosol] + H2O [cytosol] + Phosphatidylglycerol (dihexadecanoyl, n-C16:0) [cytosol] → ADP [cytosol] + H+ [cytosol] + Phosphate [cytosol] + Phosphatidylglycerol (dihexadecanoyl, n-C16:0) [periplasm]. Phosphatidylglycerol transport via ABC system (n-C16:0, periplasm), encoded by WP_006955529.1 or WP_040487685.1.
- ATP [cytosol] + H2O [cytosol] + Phosphatidylglycerol (dihexadec-9-enoyl, n-C16:1) [cytosol] → ADP [cytosol] + H+ [cytosol] + Phosphate [cytosol] + Phosphatidylglycerol (dihexadec-9-enoyl, n-C16:1) [periplasm]. Phosphatidylglycerol transport via ABC system (n-C16:1, periplasm), encoded by WP_006955529.1 or WP_040487685.1.
- ATP [cytosol] + H2O [cytosol] + Phosphatidylglycerol (dioctadecanoyl, n-C18:0) [cytosol] → ADP [cytosol] + H+ [cytosol] + Phosphate [cytosol] + Phosphatidylglycerol (dioctadecanoyl, n-C18:0) [periplasm]. Phosphatidylglycerol transport via ABC system (n-C18:0, periplasm), encoded by WP_006955529.1 or WP_040487685.1.
- ATP [cytosol] + H2O [cytosol] + Phosphatidylglycerol (dioctadec-11-enoyl, n-C18:1) [cytosol] → ADP [cytosol] + H+ [cytosol] + Phosphate [cytosol] + Phosphatidylglycerol (dioctadec-11-enoyl, n-C18:1) [periplasm]. Phosphatidylglycerol transport via ABC system (n-C18:1, periplasm), encoded by WP_006955529.1 or WP_040487685.1.
- ATP [cytosol] + H2O [cytosol] + Phosphatidylglycerophosphate (didodecanoyl, n-C12:0) [cytosol] → ADP [cytosol] + H+ [cytosol] + Phosphate [cytosol] + Phosphatidylglycerophosphate (didodecanoyl, n-C12:0) [periplasm]. Phosphatidylglycerophosphate transport via ABC system (n-C12:0, periplasm), encoded by WP_006955529.1 or WP_040487685.1.
- ATP [cytosol] + H2O [cytosol] + Phosphatidylglycerophosphate (ditetradecanoyl, n-C14:0) [cytosol] → ADP [cytosol] + H+ [cytosol] + Phosphate [cytosol] + Phosphatidylglycerophosphate (ditetradecanoyl, n-C14:0) [periplasm]. Phosphatidylglycerophosphate transport via ABC system (n-C14:0, periplasm), encoded by WP_006955529.1 or WP_040487685.1.
- ATP [cytosol] + H2O [cytosol] + Phosphatidylglycerophosphate (ditetradec-7-enoyl, n-C14:1) [cytosol] → ADP [cytosol] + H+ [cytosol] + Phosphate [cytosol] + Phosphatidylglycerophosphate (ditetradec-7-enoyl, n-C14:1) [periplasm]. Phosphatidylglycerophosphate transport via ABC system (n-C14:1, periplasm), encoded by WP_006955529.1 or WP_040487685.1.
- ATP [cytosol] + H2O [cytosol] + Phosphatidylglycerophosphate (dihexadecanoyl, n-C16:0) [cytosol] → ADP [cytosol] + H+ [cytosol] + Phosphate [cytosol] + Phosphatidylglycerophosphate (dihexadecanoyl, n-C16:0) [periplasm]. Phosphatidylglycerophosphate transport via ABC system (n-C16:0, periplasm), encoded by WP_006955529.1 or WP_040487685.1.
- ATP [cytosol] + H2O [cytosol] + Phosphatidylglycerophosphate (dihexadec-9-enoyl, n-C16:1) [cytosol] → ADP [cytosol] + H+ [cytosol] + Phosphate [cytosol] + Phosphatidylglycerophosphate (dihexadec-9-enoyl, n-C16:1) [periplasm]. Phosphatidylglycerophosphate transport via ABC system (n-C16:1, periplasm), encoded by WP_006955529.1 or WP_040487685.1.
- ATP [cytosol] + H2O [cytosol] + Phosphatidylglycerophosphate (dioctadecanoyl, n-C18:0) [cytosol] → ADP [cytosol] + H+ [cytosol] + Phosphate [cytosol] + Phosphatidylglycerophosphate (dioctadecanoyl, n-C18:0) [periplasm]. Phosphatidylglycerophosphate transport via ABC system (n-C18:0, periplasm), encoded by WP_006955529.1 or WP_040487685.1.
- ATP [cytosol] + H2O [cytosol] + Phosphatidylglycerophosphate (dioctadec-11-enoyl, n-C18:1) [cytosol] → ADP [cytosol] + H+ [cytosol] + Phosphate [cytosol] + Phosphatidylglycerophosphate (dioctadec-11-enoyl, n-C18:1) [periplasm]. Phosphatidylglycerophosphate transport via ABC system (n-C18:1, periplasm), encoded by WP_006955529.1 or WP_040487685.1.
- H+ [periplasm] + Propionate (n-C3:0) [periplasm] → H+ [cytosol] + Propionate (n-C3:0) [cytosol]. H+/Propionate symporter (periplasm), encoded by WP_006954160.1.
- Sodium [periplasm] + Propionate (n-C3:0) [periplasm] → Sodium [cytosol] + Propionate (n-C3:0) [cytosol]. Na+/Propionate symporter (periplasm), encoded by WP_006954160.1.
- ATP [cytosol] + H2O [cytosol] + L-Prolinylglycine [periplasm] → ADP [cytosol] + H+ [cytosol] + Phosphate [cytosol] + L-Prolinylglycine [cytosol]. L-Prolinylglycine (Pro-Gly) transport via ABC system (periplasm), no gene assigned.
- H+ [periplasm] + Pyruvate [periplasm] ⇌ H+ [cytosol] + Pyruvate [cytosol]. Pyruvate reversible transport via proton symport (periplasm), encoded by WP_006954160.1.
- Sodium [periplasm] + Pyruvate [periplasm] → Sodium [cytosol] + Pyruvate [cytosol]. Pyruvate transport via sodium symport, encoded by WP_006954160.1.
- ATP [cytosol] + H2O [cytosol] + Salmochelin-S4 [cytosol] → ADP [cytosol] + H+ [cytosol] + Phosphate [cytosol] + Salmochelin-S4 [periplasm]. Salmochelin S4 transport via ABC system periplasm, no gene assigned.
- H+ [periplasm] + L-Valine [periplasm] ⇌ H+ [cytosol] + L-Valine [cytosol]. L-valine reversible transport via proton symport (periplasm), no gene assigned.
- L-Arabinose [periplasm] + H+ [periplasm] ⇌ L-Arabinose [cytosol] + H+ [cytosol]. L-arabinose transport via proton symport (periplasm), no gene assigned.
- L-Arabinose [cytosol] + H+ [periplasm] → H+ [cytosol] + L-Arabinose [periplasm]. L-arabinose transport via proton antiport (periplasm), encoded by WP_006955572.1.
- H+ [periplasm] + Arsenate [periplasm] ⇌ Arsenate [cytosol] + H+ [cytosol]. Arsenate reversible transport via symport (periplasm), no gene assigned.
- Arsenate [cytosol] + Sodium [periplasm] → Sodium [cytosol] + Arsenate [periplasm]. Arsenate transporter via sodium antiport (periplasm), encoded by WP_006955863.1.
- H+ [periplasm] + D Arabinose [periplasm] → H+ [cytosol] + D Arabinose [cytosol]. D-arabinose transport via proton symport (periplasm), encoded by WP_006956975.1.
- H+ [periplasm] + D Arabinose [cytosol] → H+ [cytosol] + D Arabinose [periplasm]. D-arabinose transport via proton antiport (periplasm), encoded by WP_006955424.1 or WP_006955572.1.
- H+ [periplasm] + Melibiose [periplasm] → H+ [cytosol] + Melibiose [cytosol]. Melibiose transport in via symport (periplasm), no gene assigned.
- Melibiose [cytosol] + H+ [periplasm] → H+ [cytosol] + Melibiose [periplasm]. Melibiose transport in via antiport (periplasm), encoded by WP_006955572.1.
- L-Threonine [cytosol] + H+ [periplasm] → H+ [cytosol] + L-Threonine [periplasm]. L-threonine efflux transport via proton antiport (periplasm), encoded by WP_050749996.1.
- H+ [periplasm] + L-Threonine [periplasm] ⇌ H+ [cytosol] + L-Threonine [cytosol]. L-threonine reversible transport via proton symport (periplasm), no gene assigned.

Genes: WP_006954160.1, WP_006955254.1, WP_006955572.1, WP_006955863.1, WP_006955091.1, WP_006955155.1, WP_006954452.1, WP_006954447.1, WP_006956404.1, WP_083773270.1, WP_006956975.1, WP_006955424.1, WP_006956073.1, WP_006955989.1, WP_006955990.1, WP_083773271.1, WP_006955529.1, WP_040487685.1, WP_050749996.1